Alanine, aspartate and glutamate metabolism - Methanocaldococcus bathoardescens
KEGG pathway mjh00250
Organism: Methanocaldococcus bathoardescens (Prokaryotes > Archaea > Methanobacteriota > Methanocaldococcus)
The steps and any description are KEGG's general ones. This genome's genes are matched to them by orthology.
Class: Metabolism > Amino acid metabolism

[Reactions]
L-Glutamate => L-Glutamine. ATP + L-Glutamate + Ammonia <=> ADP + Orthophosphate + L-Glutamine (R00253, EC 6.3.1.2). Catalysed by glutamine synthetase: JH146_0255.
L-Glutamine => Ammonia + L-Glutamate. L-Glutamine + H2O <=> L-Glutamate + Ammonia (R00256, EC 3.5.1.2, 6.3.5.5). Catalysed by carbamoyl-phosphate synthase large subunit: JH146_0080, JH146_0398, JH146_0402; carbamoyl-phosphate synthase small subunit: JH146_0924; phosphoribosylformylglycinamidine synthase subunit PurQ / glutaminase: JH146_1455.
L-Glutamine => Carbamoyl phosphate. 2 ATP + L-Glutamine + HCO3- + H2O <=> 2 ADP + Orthophosphate + L-Glutamate + Carbamoyl phosphate (R00575, EC 6.3.5.5). Catalysed by carbamoyl-phosphate synthase large subunit: JH146_0080, JH146_0398, JH146_0402; carbamoyl-phosphate synthase small subunit: JH146_0924.
L-Glutamine => D-Glucosamine 6-phosphate. L-Glutamine + D-Fructose 6-phosphate <=> L-Glutamate + D-Glucosamine 6-phosphate (R00768, EC 2.6.1.16). Catalysed by glutamine---fructose-6-phosphate transaminase (isomerizing): JH146_0599.
L-Glutamine => 5-Phosphoribosylamine. 5-Phosphoribosylamine + Diphosphate + L-Glutamate <=> L-Glutamine + 5-Phospho-alpha-D-ribose 1-diphosphate + H2O (R01072, EC 2.4.2.14). Catalysed by amidophosphoribosyltransferase: JH146_1600.
L-Aspartate <=> Oxaloacetate. L-Aspartate + 2-Oxoglutarate <=> Oxaloacetate + L-Glutamate (R00355, EC 2.6.1.1). Catalysed by aspartate aminotransferase: JH146_0757.
L-Aspartate <=> L-Asparagine. ATP + L-Aspartate + L-Glutamine + H2O <=> AMP + Diphosphate + L-Asparagine + L-Glutamate (R00578, EC 6.3.5.4). Catalysed by asparagine synthase (glutamine-hydrolysing): JH146_0729.
L-Aspartate => N6-(1,2-Dicarboxyethyl)-AMP. GTP + IMP + L-Aspartate <=> GDP + Orthophosphate + N6-(1,2-Dicarboxyethyl)-AMP (R01135, EC 6.3.4.4). Catalysed by adenylosuccinate synthase: JH146_0177.
N6-(1,2-Dicarboxyethyl)-AMP => Fumarate. N6-(1,2-Dicarboxyethyl)-AMP <=> Fumarate + AMP (R01083, EC 4.3.2.2). Catalysed by adenylosuccinate lyase: JH146_1298.
L-Aspartate => N-Carbamoyl-L-aspartate. Carbamoyl phosphate + L-Aspartate <=> Orthophosphate + N-Carbamoyl-L-aspartate (R01397, EC 2.1.3.2). Catalysed by aspartate carbamoyltransferase catalytic subunit: JH146_0294; aspartate carbamoyltransferase regulatory subunit: JH146_0334.
L-Aspartate => N-(L-Arginino)succinate. ATP + L-Citrulline + L-Aspartate <=> AMP + Diphosphate + N-(L-Arginino)succinate (R01954, EC 6.3.4.5). Catalysed by argininosuccinate synthase: JH146_1341.
N-(L-Arginino)succinate => Fumarate. N-(L-Arginino)succinate <=> Fumarate + L-Arginine (R01086, EC 4.3.2.1). Catalysed by argininosuccinate lyase: JH146_1102.

[Compounds on the reference map, across all species]
Ammonia; Pyruvate; L-Glutamate; 2-Oxoglutarate; Oxaloacetate; L-Alanine; Succinate; L-Aspartate; L-Glutamine; Fumarate; L-Asparagine; Citrate; Carbamoyl phosphate; Succinate semialdehyde; 4-Aminobutanoate; D-Glucosamine 6-phosphate; D-Aspartate; N-Carbamoyl-L-aspartate; 2-Oxoglutaramate; N-Acetyl-L-aspartate; 2-Oxosuccinamate; 5-Phosphoribosylamine; N-(L-Arginino)succinate; N6-(1,2-Dicarboxyethyl)-AMP; (S)-1-Pyrroline-5-carboxylate; N-Acetylaspartylglutamate; beta-Citryl-L-glutamate; N-Acetylaspartylglutamylglutamate

[Related pathways]
Glycolysis / Gluconeogenesis; Citrate cycle (TCA cycle); Arginine biosynthesis; Purine metabolism; Pyrimidine metabolism; Glycine, serine and threonine metabolism; Monobactam biosynthesis; Lysine biosynthesis; Arginine and proline metabolism; Histidine metabolism; beta-Alanine metabolism; D-Amino acid metabolism; Glutathione metabolism; Amino sugar and nucleotide sugar metabolism; Pyruvate metabolism; Glyoxylate and dicarboxylate metabolism; Butanoate metabolism; C5-Branched dibasic acid metabolism; Nicotinate and nicotinamide metabolism; Pantothenate and CoA biosynthesis; Porphyrin metabolism; Nitrogen metabolism
